Metabolic network rhea_LISMO of Listeria monocytogenes serovar 1/2a (strain ATCC BAA-679 / EGD-e): one group of reactions.

- (2R)-2-phosphoglycerate <=> (2R)-3-phosphoglycerate [generic compartment 1]. Genes: lmo2205 or pgm
- phosphopentomutase: 2-deoxy-alpha-D-ribose 1-phosphate <=> 2-deoxy-D-ribose 5-phosphate [generic compartment 1]. Genes: drm
- tRNA pseudouridine(38-40) synthase: uridine(38/39/40) in tRNA <=> pseudouridine(38/39/40) in tRNA [generic compartment 1]. Genes: truA
- tRNA pseudouridine(55) synthase: uridine(55) in tRNA <=> pseudouridine(55) in tRNA [generic compartment 1]. Genes: truB
- phosphopentomutase: alpha-D-ribose 1-phosphate + 2 H(+) <=> alpha-D-ribofuranose 5-phosphate [generic compartment 1]. Genes: drm
- phosphoglucosamine mutase: alpha-D-glucosamine 6-phosphate <=> alpha-D-glucosamine 1-phosphate [generic compartment 1]. Genes: glmM
- glutamate-1-semialdehyde 2,1-aminomutase: (S)-4-amino-5-oxopentanoate <=> 5-aminolevulinate [generic compartment 1]. Genes: hemL1 or gsaB

Group: Isomerases: intramolecular transferases (EC 5.4)
